Organism: Branchiibius hedensis. Proteins placed by automatic annotation (unreviewed entries).

Sub-pathway: UMP from uracil
Step 1 of 1: uracil phosphoribosyltransferase (EC 2.4.2.9). Genes: upp (SAMN04489750_3579, A0A2Y8ZW77)
  UMP + diphosphate = 5-phospho-alpha-D-ribose 1-diphosphate + uracil [RHEA:13017]

Pathway: UMP biosynthesis via salvage pathway (pyrimidine metabolism) in Branchiibius hedensis.
